A KEGG organism pathway
Organism: Mariprofundus aestuarium (Prokaryotes > Bacteria > other Pseudomonadota > Mariprofundus)
Projected from a reference pathway through KEGG orthologs, so not all of it need apply to this organism.

## Interactions and regulation (reference wiring, genes placed by orthology)
  Ga0123461_2336 [ptsI] activates Ga0123461_2337 [ptsH] by phosphorylation.
  Ga0123461_2337 [ptsH] activates Ga0123461_2338 [manXa] by phosphorylation.
  Ga0123461_2338 [manXa] is linked to D-Mannose 6-phosphate (relation type not given).
  D-Mannose is linked to Ga0123461_2338 [manXa] (relation type not given).
  Nitrogen is linked to Ga0123461_2341 [ptsN] (relation type not given).

## Genes
  Ga0123461_2336: phosphoenolpyruvate--protein phosphotransferase [K08483; EC 2.7.3.9]
  Ga0123461_2337: phosphocarrier protein [K02784]
  Ga0123461_2338: PTS system, mannose-specific IIA component [K02793; EC 2.7.1.191]
  Ga0123461_2341: PTS system, fructose-specific IIC component/PTS system, nitrogen regulatory IIA component [K02806; EC 2.7.1.-]

This pathway is Phosphotransferase system (PTS) - Mariprofundus aestuarium.
KEGG pathway maes02060
Class: Environmental Information Processing > Membrane transport
